Organism: Digitaria exilis
Source: MapMan bin assignment (PLAZA 5.0)

Genes assigned to this bin (4):
Dexi2A01G0008490 Dexi2B01G0007700 Dexi9A01G0002820 Dexi9B01G0002540

MapMan bin: Protein translocation > mitochondrion > inner mitochondrion membrane TIM22 insertion system > component Tim10
Identifier: 23.2.4.4
Parent bin: Protein translocation > mitochondrion > inner mitochondrion membrane TIM22 insertion system
